Valine, leucine and isoleucine biosynthesis - Thiothrix subterranea
KEGG pathway tsb00290
Organism: Thiothrix subterranea (Prokaryotes > Bacteria > other Gammaproteobacteria > Thiothrix)
Projected from a reference pathway through KEGG orthologs, so not all of it need apply to this organism.
Class: Metabolism > Amino acid metabolism

Valine/isoleucine biosynthesis, pyruvate => valine / 2-oxobutanoate => isoleucine (module M00019, complete in this genome):
Step 1: Pyruvate => (S)-2-Acetolactate. (S)-2-Acetolactate + CO2 <=> 2 Pyruvate (R00226, EC 2.2.1.6). Catalysed by acetolactate synthase I/II/III large subunit: HMY34_16675, ilvB (HMY34_01665); acetolactate synthase I/III small subunit: ilvN (HMY34_01660).
Step 2: (S)-2-Acetolactate <=> 3-Hydroxy-3-methyl-2-oxobutanoic acid (R05071, EC 1.1.1.86). Catalysed by ketol-acid reductoisomerase: ilvC (HMY34_01655).
Step 3: 3-Hydroxy-3-methyl-2-oxobutanoic acid <=> (R)-2,3-Dihydroxy-3-methylbutanoate. (R)-2,3-Dihydroxy-3-methylbutanoate + NADP+ <=> 3-Hydroxy-3-methyl-2-oxobutanoic acid + NADPH + H+ (R04440, EC 1.1.1.86). Catalysed by ketol-acid reductoisomerase: ilvC.
  Alternative to steps 2-3: (S)-2-Acetolactate => (R)-2,3-Dihydroxy-3-methylbutanoate. (R)-2,3-Dihydroxy-3-methylbutanoate + NADP+ <=> (S)-2-Acetolactate + NADPH + H+ (R04439, EC 1.1.1.86). Catalysed by ketol-acid reductoisomerase: ilvC.
Step 4: (R)-2,3-Dihydroxy-3-methylbutanoate => 3-Methyl-2-oxobutanoic acid. (R)-2,3-Dihydroxy-3-methylbutanoate <=> 3-Methyl-2-oxobutanoic acid + H2O (R04441, EC 4.2.1.9). Catalysed by dihydroxy-acid dehydratase: ilvD (HMY34_08930).
Step 5: 3-Methyl-2-oxobutanoic acid => L-Valine. L-Valine + 2-Oxoglutarate <=> 3-Methyl-2-oxobutanoic acid + L-Glutamate (R01214, EC 2.6.1.42). Catalysed by branched-chain amino acid aminotransferase: HMY34_10595.
Step 6: New starting compound: 2-Oxobutanoate => (S)-2-Aceto-2-hydroxybutanoate. Pyruvate + 2-Oxobutanoate <=> (S)-2-Aceto-2-hydroxybutanoate + CO2 (R08648, EC 2.2.1.6). Catalysed by acetolactate synthase I/II/III large subunit: HMY34_16675, ilvB; acetolactate synthase I/III small subunit: ilvN.
Step 7: (S)-2-Aceto-2-hydroxybutanoate <=> (R)-3-Hydroxy-3-methyl-2-oxopentanoate (R05069, EC 1.1.1.86). Catalysed by ketol-acid reductoisomerase: ilvC.
Step 8: (R)-3-Hydroxy-3-methyl-2-oxopentanoate <=> (R)-2,3-Dihydroxy-3-methylpentanoate. (R)-2,3-Dihydroxy-3-methylpentanoate + NADP+ <=> (R)-3-Hydroxy-3-methyl-2-oxopentanoate + NADPH + H+ (R05068, EC 1.1.1.86). Catalysed by ketol-acid reductoisomerase: ilvC.
Step 9: (R)-2,3-Dihydroxy-3-methylpentanoate => (S)-3-Methyl-2-oxopentanoic acid. (R)-2,3-Dihydroxy-3-methylpentanoate <=> (S)-3-Methyl-2-oxopentanoic acid + H2O (R05070, EC 4.2.1.9). Catalysed by dihydroxy-acid dehydratase: ilvD.
Step 10: (S)-3-Methyl-2-oxopentanoic acid => L-Isoleucine. L-Isoleucine + 2-Oxoglutarate <=> (S)-3-Methyl-2-oxopentanoic acid + L-Glutamate (R02199, EC 2.6.1.42). Catalysed by branched-chain amino acid aminotransferase: HMY34_10595.

Leucine biosynthesis, 2-oxoisovalerate => 2-oxoisocaproate (module M00432, complete in this genome):
Step 1: 3-Methyl-2-oxobutanoic acid + Acetyl-CoA => alpha-Isopropylmalate. alpha-Isopropylmalate + CoA <=> Acetyl-CoA + 3-Methyl-2-oxobutanoic acid + H2O (R01213, EC 2.3.3.13). Catalysed by 2-isopropylmalate synthase: leuA (HMY34_07910), HMY34_15345.
Step 2: alpha-Isopropylmalate <=> (2R,3S)-3-Isopropylmalate. alpha-Isopropylmalate <=> 2-Isopropylmaleate + H2O (R03968, EC 4.2.1.33). Catalysed by 3-isopropylmalate/(R)-2-methylmalate dehydratase large subunit: leuC (HMY34_03910); 3-isopropylmalate/(R)-2-methylmalate dehydratase small subunit: leuD (HMY34_03905). Then: (2R,3S)-3-Isopropylmalate <=> 2-Isopropylmaleate + H2O (R04001, EC 4.2.1.33). Catalysed by 3-isopropylmalate/(R)-2-methylmalate dehydratase large subunit: leuC; 3-isopropylmalate/(R)-2-methylmalate dehydratase small subunit: leuD.
Step 3: (2R,3S)-3-Isopropylmalate => 4-Methyl-2-oxopentanoate. (2R,3S)-3-Isopropylmalate + NAD+ <=> (2S)-2-Isopropyl-3-oxosuccinate + NADH + H+ (R04426, EC 1.1.1.85). Catalysed by 3-isopropylmalate dehydrogenase: leuB (HMY34_03900). Then: 4-Methyl-2-oxopentanoate + CO2 <=> (2S)-2-Isopropyl-3-oxosuccinate (R01652). Non-enzymatic.

Isoleucine biosynthesis, pyruvate => 2-oxobutanoate (module M00535, partly present):
Step 1: Pyruvate => (R)-2-Methylmalate. Reaction R07399. No gene is listed for this step.
Step 2: (R)-2-Methylmalate => 2-Methylmaleate. (R)-2-Methylmalate <=> 2-Methylmaleate + H2O (R03896, EC 4.2.1.35). Catalysed by 3-isopropylmalate/(R)-2-methylmalate dehydratase large subunit: leuC; 3-isopropylmalate/(R)-2-methylmalate dehydratase small subunit: leuD.
Step 3: 2-Methylmaleate => D-erythro-3-Methylmalate. 2-Methylmaleate + H2O <=> D-erythro-3-Methylmalate (R03898, EC 4.2.1.35). Catalysed by 3-isopropylmalate/(R)-2-methylmalate dehydratase large subunit: leuC; 3-isopropylmalate/(R)-2-methylmalate dehydratase small subunit: leuD.
Step 4: D-erythro-3-Methylmalate => 2-Oxobutanoate. 2-Oxobutanoate + CO2 + NADH + H+ <=> D-erythro-3-Methylmalate + NAD+ (R00994, EC 1.1.1.85). Catalysed by 3-isopropylmalate dehydrogenase: leuB.

Further reactions:
  L-Threonine => 2-Oxobutanoate. L-Threonine <=> 2-Oxobutanoate + Ammonia (R00996, EC 4.3.1.19). Catalysed by threonine dehydratase: ilvA (HMY34_07000).
  L-Leucine <=> 4-Methyl-2-oxopentanoate. L-Leucine + 2-Oxoglutarate <=> 4-Methyl-2-oxopentanoate + L-Glutamate (R01090, EC 2.6.1.42). Catalysed by branched-chain amino acid aminotransferase: HMY34_10595.

Modules complete in this genome:
  Valine/isoleucine biosynthesis, pyruvate => valine / 2-oxobutanoate => isoleucine (M00019)
  Isoleucine biosynthesis, threonine => 2-oxobutanoate => isoleucine (M00570)
  Leucine biosynthesis, 2-oxoisovalerate => 2-oxoisocaproate (M00432)
